Organism: Brassica rapa
Source: MapMan bin assignment (PLAZA 5.0)

Genes assigned to this bin (1):
- BraA04t16978Z

MapMan bin: Nucleotide metabolism > deoxynucleotides > catabolism > deoxyguanidine triphosphatase (VEN4)
Identifier: 6.3.3.3
Parent bin: Nucleotide metabolism > deoxynucleotides > catabolism
